# alpha-Linolenic acid metabolism - Hydrogenophilus thermoluteolus
KEGG pathway htl00592
Organism: Hydrogenophilus thermoluteolus (Prokaryotes > Bacteria > other Pseudomonadota > Hydrogenophilus)
The steps and any description are KEGG's general ones. This genome's genes are matched to them by orthology.
Class: Metabolism > Lipid metabolism

Reactions
* 3-Oxo-OPC8-CoA => OPC6-CoA. OPC6-CoA + Acetyl-CoA <=> CoA + 3-Oxo-OPC8-CoA (R07891, EC 2.3.1.16). Catalysed by acetyl-CoA acyltransferase: HPTL_0999.
* 3-Oxo-OPC6-CoA => OPC4-CoA. OPC4-CoA + Acetyl-CoA <=> CoA + 3-Oxo-OPC6-CoA (R07895, EC 2.3.1.16). Catalysed by acetyl-CoA acyltransferase: HPTL_0999.
* 3-Oxo-OPC4-CoA => (+)-7-Isojasmonic acid CoA. (+)-7-Isojasmonic acid CoA + Acetyl-CoA <=> CoA + 3-Oxo-OPC4-CoA (R07899, EC 2.3.1.16). Catalysed by acetyl-CoA acyltransferase: HPTL_0999.
